D-Amino acid metabolism - Candidatus Arsenophonus lipoptenae
KEGG pathway asy00470
Organism: Candidatus Arsenophonus lipoptenae (Prokaryotes > Bacteria > Enterobacteria > Arsenophonus)
The steps and any description are KEGG's general ones. This genome's genes are matched to them by orthology.
Only part of this genome's gene assignments is listed here.
Class: Metabolism > Metabolism of other amino acids

Reactions:
- L-Alanine <=> D-Alanine (R00401, EC 5.1.1.1). Catalysed by alanine racemase: alr (AUT07_00233).
- D-Alanine => D-Alanyl-D-alanine. ATP + 2 D-Alanine <=> ADP + Orthophosphate + D-Alanyl-D-alanine (R01150, EC 6.3.2.4). Catalysed by D-alanine-D-alanine ligase: ddl (AUT07_00550).
- D-Glutamate => UDP-N-acetylmuramoyl-L-alanyl-D-glutamate. ATP + UDP-N-acetylmuramoyl-L-alanine + D-Glutamate <=> ADP + Orthophosphate + UDP-N-acetylmuramoyl-L-alanyl-D-glutamate (R02783, EC 6.3.2.9). Catalysed by UDP-N-acetylmuramoylalanine--D-glutamate ligase: murD (AUT07_00546).
- L-Glutamate <=> D-Glutamate (R00260, EC 5.1.1.3). Catalysed by glutamate racemase: murI (AUT07_00537).
- LL-2,6-Diaminoheptanedioate <=> meso-2,6-Diaminoheptanedioate (R02735, EC 5.1.1.7). Catalysed by diaminopimelate epimerase: dapF (AUT07_00594).
